# Pdk2
Organism: Mus musculus (translated from human by orthology)
Modification: phosphorylation
Evidence: text mining, prediction, high-throughput screens or automatic expansion of pathway diagrams; not curated as such by hand; the effect may be indirect
Protein name: [Pyruvate dehydrogenase (acetyl-transferring)] kinase isozyme 2, mitochondrial

Proteins and sites reported downstream:
- Akt1: Thr308 [Sparser; PMID 11369519]
- Akt3: Ser472 [REACH; PMID 12162751]